One subsystem of Path2Models BMID000000140971, a genome-scale metabolic model of Neurospora crassa (strain ATCC 24698 / 74-OR23-1A / CBS 708.71 / DSM 1257 / FGSC 987): 40 reactions and 42 genes.
The model assigns no subsystems; reactions are grouped by the KEGG pathway of their KEGG reaction, so a group may be only a fragment of its pathway. Arrows are two-way because the pipeline did not curate directions.

- succinate(2-) + Ubiquinone ⇌ Ubiquinol + fumarate(2-) in the intracellular. Succinate:ubiquinone oxidoreductase (EC 1.3.5.1), encoded by tca-10 [NCU00959] or tca-13 [NCU03031] or tca-11 [NCU07756] or tca-12 [NCU08336].
- H2O + fumarate(2-) ⇌ (S)-malate in the intracellular. (S)-malate hydro-lyase (fumarate-forming) (EC 4.2.1.2), encoded by tca-14 [NCU10008].
- H(+) + NADH(2-) + oxaloacetate ⇌ NAD(+) + (S)-malate in the intracellular. (S)-malate:NAD+ oxidoreductase (EC 1.1.1.299, 1.1.1.37, 1.1.1.38), encoded by tca-15 [NCU04899] or tca-16 [NCU06211].
- NAD(+) + (S)-malate ⇌ NADH(2-) + CO(2) + pyruvate in the intracellular. (S)-malate:NAD+ oxidoreductase (decarboxylating) (EC 1.1.1.38, 1.1.1.39, 1.1.1.40, 4.1.1.3), encoded by NCU02906 or NCU03651.
- H(+) + H(+) + pyruvate + Thiamine diphosphate ⇌ CO(2) + 2-Hydroxyethyl-ThPP in the intracellular. pyruvate:thiamin diphosphate acetaldehydetransferase (decarboxylating) (EC 1.2.4.1, 2.2.1.6, 4.1.1.1), encoded by ilv-5 [NCU02397] or ace-3 [NCU03004] or ace-2 [NCU06482] or ilv-4 [NCU01666] or NCU07982 or NCU02407 or ace-4 [NCU07659].
- H(+) + [Dihydrolipoyllysine-residue acetyltransferase] S-acetyldihydrolipoyllysine + Thiamine diphosphate ⇌ 2-Hydroxyethyl-ThPP + Enzyme N6-(lipoyl)lysine in the intracellular. R03270 (EC 1.2.4.1), encoded by ace-3 [NCU03004] or ace-2 [NCU06482] or ilv-5 [NCU02397] or NCU02407 or ace-4 [NCU07659].
- H(+) + NADH(2-) + Enzyme N6-(lipoyl)lysine ⇌ dihydrolipoylprotein + NAD(+) in the intracellular. enzyme N6-(dihydrolipoyl)lysine:NAD+ oxidoreductase (EC 1.8.1.4), encoded by NCU02407 or NCU02438 or tca-7 [NCU05425] or NCU02704 or NCU03913 or NCU09864 or ilv-5 [NCU02397] or ace-3 [NCU03004] or ace-2 [NCU06482] or ace-4 [NCU07659].
- dihydrolipoylprotein + acetyl-CoA(4-) ⇌ CoA + [Dihydrolipoyllysine-residue acetyltransferase] S-acetyldihydrolipoyllysine in the intracellular. acetyl-CoA:enzyme N6-(dihydrolipoyl)lysine S-acetyltransferase (EC 2.3.1.12), encoded by ace-4 [NCU07659] or ilv-5 [NCU02397] or NCU02407 or ace-3 [NCU03004] or ace-2 [NCU06482].
- H2O + acetaldehyde + NAD(+) ⇌ 2 H(+) + NADH(2-) + acetate in the intracellular. Acetaldehyde:NAD+ oxidoreductase (EC 1.17.1.4, 1.2.1.18, 1.2.1.19, 1.2.1.21, 1.2.1.22, 1.2.1.24, 1.2.1.28, 1.2.1.3, 1.2.1.31, 1.2.1.32, 1.2.1.36, 1.2.1.39, 1.2.1.41, 1.2.1.46, 1.2.1.47, 1.2.1.48, 1.2.1.5, 1.2.1.69, 1.2.1.8, 1.5.1.12), encoded by NCU03415 or NCU00378.
- H2O + NADP(+) + acetaldehyde ⇌ 2 H(+) + acetate + NADPH in the intracellular. Acetaldehyde:NADP+ oxidoreductase (EC 1.2.1.3, 1.2.1.4, 1.2.1.5), encoded by NCU00378 or NCU03415.
- acetyl phosphate(2-) + ADP ⇌ acetate + ATP in the intracellular. ATP:acetate phosphotransferase (EC 2.7.2.1, 2.7.2.15), encoded by NCU02712.
- H2O + acetyl-CoA(4-) ⇌ H(+) + CoA + acetate in the intracellular. Acetyl-CoA hydrolase (EC 3.1.2.1), encoded by acu-8 [NCU09770].
- H(+) + acetate + ATP ⇌ diphosphate(3-) + acetyl AMP in the intracellular. ATP:acetate adenylyltransferase (EC 6.2.1.1), encoded by acu-5 [NCU06836].
- H(+) + AMP + acetyl-CoA(4-) ⇌ CoA + acetyl AMP in the intracellular. acetyl adenylate:CoA acetyltransferase (EC 6.2.1.1), encoded by acu-5 [NCU06836].
- acetyl phosphate(2-) + phosphate ⇌ diphosphate(3-) + acetate in the intracellular. diphosphate:acetate phosphotransferase (EC 2.7.2.12), encoded by NCU02712.
- CoA + acetate + ATP ⇌ acetyl-CoA(4-) + ADP + phosphate in the intracellular. Acetate:CoA ligase (ADP-forming) (EC 6.2.1.13), encoded by acu-5 [NCU06836].
- CoA + acetoacetyl-CoA(4-) ⇌ 2 acetyl-CoA(4-) in the intracellular. Acetyl-CoA:acetyl-CoA C-acetyltransferase (EC 2.3.1.16, 2.3.1.9), encoded by NCU02571 or NCU09732.
- H2O + acetyl-CoA(4-) + 3-methyl-2-oxobutanoate ⇌ H(+) + CoA + (2S)-2-isopropylmalate(2-) in the intracellular. acetyl-CoA:3-methyl-2-oxobutanoate C-acetyltransferase (thioester-hydrolysing, carboxymethyl-forming) (EC 2.3.3.13, 4.1.3.12), encoded by leu-4 [NCU02010].
- H2O + 2-oxoglutarate + acetyl-CoA(4-) ⇌ H(+) + (2R)-homocitrate + CoA in the intracellular. acetyl-CoA:2-oxoglutarate C-acetyltransferase (thioester-hydrolysing, carboxymethyl forming) (EC 2.3.3.14, 4.1.3.21), encoded by lys-5 [NCU05526].
- H2O + acetyl-CoA(4-) + glyoxylate ⇌ H(+) + CoA + (S)-malate in the intracellular. acetyl-CoA:glyoxylate C-acetyltransferase (thioester-hydrolysing, carboxymethyl-forming) (EC 2.3.3.9, 4.1.3.2), encoded by acu-9 [NCU10007].
- CO(2) + pyruvate + NADPH ⇌ NADP(+) + (S)-malate in the intracellular. (S)-Malate:NADP+ oxidoreductase(oxaloacetate-decarboxylating) (EC 1.1.1.38, 1.1.1.39, 1.1.1.40, 4.1.1.3), encoded by NCU03651.
- pyruvate + (S)-malate ⇌ (S)-lactate + oxaloacetate in the intracellular. (S)-Lactate:oxaloacetate oxidoreductase (EC 1.1.99.7), encoded by tca-17 [NCU00720] or NCU08272.
- H(+) + NADH(2-) + pyruvate ⇌ (S)-lactate + NAD(+) in the intracellular. (S)-Lactate:NAD+ oxidoreductase (EC 1.1.1.27), encoded by tca-17 [NCU00720] or NCU08272.
- 2 H(+) + pyruvate + 2 ferrocytochrome c ⇌ (S)-lactate + 2 ferricytochrome c in the intracellular. (S)-Lactate:ferricytochrome-c 2-oxidoreductase (EC 1.1.2.3), encoded by NCU08272 or tca-17 [NCU00720].
- 2 H(+) + pyruvate + 2 ferrocytochrome c ⇌ 2 ferricytochrome c + (R)-lactate in the intracellular. (R)-Lactate:ferricytochrome-c 2-oxidoreductase (EC 1.1.2.4), encoded by NCU00904 or NCU02179.
- H(+) + NADH(2-) + pyruvate ⇌ (R)-lactate + NAD(+) in the intracellular. (R)-Lactate:NAD+ oxidoreductase (EC 1.1.1.28), encoded by NCU00780.
- H(+) + (R)-lactate + glutathione ⇌ (R)-S-lactoylglutathionate(1-) + H2O in the intracellular. (R)-S-Lactoylglutathione hydrolase (EC 3.1.2.6), encoded by NCU03749.
- methylglyoxal + glutathione ⇌ (R)-S-lactoylglutathionate(1-) in the intracellular. (R)-S-Lactoylglutathione methylglyoxal-lyase (isomerizing) (EC 4.4.1.5), encoded by NCU04815.
- CO(2) + ADP + phosphoenolpyruvate ⇌ ATP + oxaloacetate in the intracellular. ATP:oxaloacetate carboxy-lyase (transphosphorylating;phosphoenolpyruvate-forming) (EC 4.1.1.49), encoded by acu-6 [NCU09873].
- pyruvate + ATP + bicarbonate ⇌ H(+) + oxaloacetate + ADP + phosphate in the intracellular. Pyruvate:carbon-dioxide ligase (ADP-forming) (EC 6.4.1.1), encoded by suc [NCU02505].
- H(+) + oxaloacetate + phosphate ⇌ CO(2) + H2O + phosphoenolpyruvate in the intracellular. phosphate:oxaloacetate carboxy-lyase (adding phosphate;phosphoenolpyruvate-forming) (EC 4.1.1.31), encoded by acu-6 [NCU09873].
- H(+) + CO(2) + reduced ferredoxin + acetyl-CoA(4-) ⇌ CoA + oxidized ferredoxin + pyruvate in the intracellular. pyruvate:ferredoxin 2-oxidoreductase (CoA-acetylating) (EC 1.2.7.-, 1.2.7.1), encoded by NCU02407 or ace-3 [NCU03004] or ace-2 [NCU06482] or ace-4 [NCU07659].
- pyruvate + ATP ⇌ H(+) + ADP + phosphoenolpyruvate in the intracellular. ATP:pyruvate 2-O-phosphotransferase (EC 2.7.1.40), encoded by ace-8 [NCU06075].
- pyruvate + ribonucleoside triphosphate ⇌ ribonucleoside diphosphate + phosphoenolpyruvate in the intracellular. NTP:pyruvate O2-phosphotransferase (EC 2.7.1.40), encoded by ace-8 [NCU06075].
- H(+) + oxaloacetate + GTP ⇌ CO(2) + GDP(2-) + phosphoenolpyruvate in the intracellular. GTP:oxaloacetate carboxy-lyase (adding GTP;phosphoenolpyruvate-forming) (EC 4.1.1.32), encoded by acu-6 [NCU09873].
- H(+) + CO(2) + phosphoenolpyruvate + IDP ⇌ ITP(3-) + oxaloacetate in the intracellular. ITP:oxaloacetate carboxy-lyase (adding ITP; phosphoenolpyruvate-forming) (EC 4.1.1.32, 4.1.1.49), encoded by acu-6 [NCU09873].
- H(+) + oxaloacetate ⇌ CO(2) + pyruvate in the intracellular. oxaloacetate carboxy-lyase (pyruvate-forming) (EC 1.1.1.38, 1.1.1.40, 4.1.1.-, 4.1.1.3), encoded by suc [NCU02505].
- CoA + pyruvate ⇌ acetyl-CoA(4-) + formate in the intracellular. Acetyl-CoA:formate C-acetyltransferase (EC 1.97.1.4, 2.3.1.54), encoded by NCU02407 or ace-3 [NCU03004] or ace-2 [NCU06482] or ace-4 [NCU07659].
- H(+) + malonyl-CoA(5-) + ADP + phosphate ⇌ acetyl-CoA(4-) + ATP + bicarbonate in the intracellular. Acetyl-CoA:carbon-dioxide ligase (ADP-forming) (EC 6.4.1.2), encoded by NCU08535.
- H2O + pyruvate + ATP ⇌ 2 H(+) + AMP + phosphoenolpyruvate + phosphate in the intracellular. ATP:pyruvate,water phosphotransferase (EC 2.7.9.2), encoded by ace-8 [NCU06075].

Subsystem: Pyruvate metabolism